Tetrahydrofolate biosynthesis in Hornefia porci

Class: Cofactor biosynthesis. Proteins placed by automatic annotation (unreviewed entries).

Sub-pathway: 2-amino-4-hydroxy-6-hydroxymethyl-7,8-dihydropteridine diphosphate from 7,8-dihydroneopterin triphosphate
Step 4 of 4: 2-amino-4-hydroxy-6-hydroxymethyldihydropteridine diphosphokinase (EC 2.7.6.3). Genes: BHK98_12070 (A0A1Q9JLM0)
  6-hydroxymethyl-7,8-dihydropterin + ATP = (7,8-dihydropterin-6-yl)methyl diphosphate + AMP + H(+) [RHEA:11412]

Sub-pathway: 7,8-dihydrofolate from 2-amino-4-hydroxy-6-hydroxymethyl-7,8-dihydropteridine diphosphate and 4-aminobenzoate
Step 1 of 2: dihydropteroate synthase (EC 2.5.1.15). Genes: BHK98_12065 (A0A1Q9JKQ2)
  (7,8-dihydropterin-6-yl)methyl diphosphate + 4-aminobenzoate = 7,8-dihydropteroate + diphosphate [RHEA:19949]

Sub-pathway: 5,6,7,8-tetrahydrofolate from 7,8-dihydrofolate
Step 1 of 1: dihydrofolate reductase (EC 1.5.1.3). Genes: BHK98_06895 (A0A1Q9JHX6)
  (6S)-5,6,7,8-tetrahydrofolate + NADP(+) = 7,8-dihydrofolate + NADPH + H(+) [RHEA:15009]
